L-proline degradation into L-glutamate in Pandoraea captiosa

Class: Amino-acid degradation. Proteins placed by automatic annotation (unreviewed entries).

Sub-pathway: L-glutamate from L-proline
Step 2 of 2: L-glutamate gamma-semialdehyde dehydrogenase (EC 1.2.1.88); proline dehydrogenase (EC 1.5.5.2). Genes: putA (PCA31118_03628, A0A5E5AE02)
  L-glutamate 5-semialdehyde + NAD(+) + H2O = L-glutamate + NADH + 2 H(+) [RHEA:30235]
  L-proline + a quinone = (S)-1-pyrroline-5-carboxylate + a quinol + H(+) [RHEA:23784]
